Organism: Mus musculus (translated from human by orthology)

Regulation collected from pathway and interaction resources:
1. Signalling regulators without a cited paper, each activates [this gene product]: Akt1 [PhosphoNetworks, Wang]; Gm42878, Gsk3b, Mapkapk5, Stk16 [Wang]
2. Binding partners, no direction known: Lage3 [HINT, HuRI, IntAct; PMID 33961781, 32296183]; Rpp25 [HINT, HPRD, HuRI, IntAct, SPIKE; PMID 15096576, 29625199, 30454648, 33571640, 33961781, 32296183, 17145710]; Rpp25l [HINT, HuRI, IntAct; PMID 33961781, 25416956, 31515488, 32296183]; Rpp38 [HINT, HPRD, SPIKE; PMID 33961781, 9630247, 16189514]; Smn1 [HPRD, SPIKE; PMID 14715275, 16189514]

Target: Pop7
Identifier: Q9DCH2
Protein name: Ribonuclease P protein subunit p20